EMBL GEMs Streptomyces leeuwenhoekii C34 DSM 42122 NRRL B 24963: Exchange and demand reactions
Organism: Streptomyces leeuwenhoekii C34 DSM 42122 NRRL B 24963
216 reactions.

Boundary reactions, extracellular space, both ways: D-Glucose; H2O; 2',3'-Cyclic AMP; 2',3'-Cyclic CMP; 2',3'-Cyclic GMP; 2',3'-Cyclic UMP; H+; 2 Hydroxymethyl phenol; 2-Phosphoglycolate; 3,4-Dihydroxybenzoate; L-Leucine; 3'-AMP; 3'-cmp; 3'-GMP; 3'-UMP; 4-Hydroxybenzaldehyde; 4-Hydroxybenzoate; L-Alanine; Chloride; Dextrin; Starch; L-Arabinose; L Arabinitol; 4-Aminobutanoate; Acetaldehyde; Acetate; Choline; Phosphate; Acetyl-cystine-bimane; Adenosine; Inosine; Ammonium; Adenine; 2-Oxoglutarate; L-Malate; D-Alanyl-D-alanine; L-Asparagine; D-Alanine; Glycine; L-Serine; L-Threonine; L-Arginine; Allantoin; AMP; Cys-Gly; Maltose; D Arabinose; Fe3+; Arbutin; L-Lysine; Ornithine; L-Aspartate; Arsenite; Arsenate; Potassium; L-Proline; Beta-Alanine; Cellobiose; Methanol; Alpha Methyl D glucoside; Beta Methylglucoside; Bimane; Butanesulfonate; Butanesulfonate; Butyrate (n-C4:0); Benzaldehyde; Benzoate; Calcium; Cellulose (n=4 repeating units); N,N'-diacetylchitobiose; Citrate; Magnesium; Mn2+; Co2+; Zinc; Succinate; Formate; Oxalate; CMP; CO2; L-Carnitine; Cytosine; Cu2+; Cu+; O2; L-Glutamate; Cytidine; Deoxyadenosine; DAMP; Decanoate (n-C10:0); DCMP; Deoxycytidine; 2-Dehydro-3-deoxy-D-gluconate; DGMP; Deoxyguanosine; D-Lactate; Deoxyribose; D-Serine; DTMP; Celluose (n=500 repeating units, beta-1,4 glc); Ethanolamine; Ethanesulfonate; Ethanesulfonate; Ethanol; H2; Fe2+; Enterochelin; D-Fructose; Fumarate; D-Galactose; Reduced glutathione; D-Gluconate; D Gluconate; D-Glucarate; D-Glucuronate; Beta-1,3/1,4-glucan (Barley, n=1500, Glc beta1->3,4 Glc); Beta-1,3/1,4-glucan (Barley, n=6, Glc beta1->3,4 Glc); Beta-1,3/1,4-glucan (Barley, n=4, Glc beta1->3,4 Glc); Glycerol 3-phosphate; D-Glyceraldehyde; Glycine betaine; Glycolate; Glycerol; GMP; Guanosine; Guanine; Hydrogen sulfide; 3-hydroxycinnamic acid; Protoheme; Hexanesulfonate; L-Histidine; 4-Hydroxyphenylacetate; 3-(3-hydroxy-phenyl)propionate; Hydroquinone; Hypoxanthine; Taurine; Isocitrate; L-Isoleucine; IMP; Myo-Inositol; Isethionic acid; Isethionate; Alpha L Arabinan; Lactose; L-Lactate; Laminaribiose; Laminarin (n=30 repeat units, beta -1,3 glc); Maltoheptaose; Mannotetraose; Two linked disacharide pentapeptide murein units (uncrosslinked, middle of chain).

Boundary reactions, extracellular space, both ways: Two disacharide linked murein units, pentapeptide crosslinked tetrapeptide (A2pm->D-ala) (middle of chain); Two disacharide linked murein units, pentapeptide corsslinked tripeptide (A2pm->A2pm) (middle of chain); Three linked disacharide pentapeptide murein units (uncrosslinked, middle of chain); Three disacharide linked murein units (pentapeptide crosslinked tetrapeptide (A2pm->D-ala) tetrapeptide corsslinked tetrapeptide (A2pm->D-ala)) (middle of chain); Two disacharide linked murein units, tetrapeptide corsslinked tetrapeptide (A2pm->D-ala) (middle of chain); Three disacharide linked murein units (tetrapeptide crosslinked tetrapeptide (A2pm->D-ala) & tetrapeptide corsslinked tetrapeptide (A2pm->D-ala)) (middle of chain); Two linked disacharide pentapeptide and tetrapeptide murein units (uncrosslinked, middle of chain); Two linked disacharide tetrapeptide murein units (uncrosslinked, middle of chain); Two linked disacharide tetrapeptide and tripeptide murein units (uncrosslinked, middle of chain); Two linked disacharide pentapeptide and tripeptide murein units (uncrosslinked, middle of chain); L-Methionine; L Methionine S oxide; Undecaprenyl-diphospho-N-acetylmuramoyl-(N-acetylglucosamine)-L-ala-D-glu-meso-2,6-diaminopimeloyl-D-ala-D-ala; Undecaprenyl diphosphate; Methanesulfonate; NMN; Nitrite; UMP; Nitrate; Nitric oxide; Uridine; Undecaprenyl diphosphate galactose-rhamnose-mannose-abequose-acetyl; Octanoate (n-C8:0); Phenylacetic acid; Phthiocerol dimycocerosate A (Mtb); (R)-Pantothenate; Propionate (n-C3:0); L-Prolinylglycine; Putrescine; Pyruvate; Quinate; Sulfate; Urate; L-Valine; Raffinose; Spermidine; Urea; D-Ribose; L-Rhamnose; Salmochelin-S4; Salicin; D-Sorbitol; Shikimate; Sulfoacetate; Sulfoacetate; D-tartrate; Thymidine; Thymine; Toluene; Trehalose; Tetradecenoate (n-C14:1); Uracil; Vanillate; Xanthine; Xanthosine 5'-phosphate; Xanthosine; Xylan (12 backbone units, 3 glcur side chain); Xylan (4 backbone units, 1 glcur side chain); Xylan (8 backbone units, 2 glcur side chain); Xylotriose; D-Xylose; Xylobiose.

Boundary reactions, cytosol, leaves the system: 2-Octaprenyl-6-hydroxyphenol; 4-Hydroxy-benzyl alcohol; 5'-deoxyribose; Siroheme.